EMBL GEMs Celeribacter marinus IMCC 12053, a genome-scale metabolic model of Celeribacter marinus IMCC 12053: subsystems with one or two reactions
The model file names no subsystems; reactions are grouped by the subsystem or pathway that their identifiers have in BiGG, VMH, KEGG or MetaCyc, so a group may be only a fragment of its pathway.

Benzoate degradation
1. 3-oxoadipyl-CoA thiolase (3OXCOAT), EC 2.3.1.174
   CoA + 3-Oxoadipyl-CoA => Acetyl-CoA + Succinyl-CoA  (cytosol)
   Genes: WP_062216884.1

Urea cycle and metabolism of amino groups
1. 4-Aminobutyraldehyde:NAD+ oxidoreductase (4ABUTD), EC 1.2.1.3
   4-Aminobutanal + H2O + NADP+ => 4-Aminobutanoate + 2 H+ + NADPH  (cytosol)
   Genes: WP_062216802.1

Propanoate metabolism
1. Acetyl-CoA synthase (propionate) (ACS2), EC 6.2.1.17
   ATP + CoA + Propionate (n-C3:0) => AMP + Propanoyl-CoA + Diphosphate  (cytosol)
   Genes: WP_062219951.1
2. (S)-Methylmalonate semialdehyde:NAD+ oxidoreductase (CoA-propanoylating) (MMTSAO), EC 1.2.1.27
   CoA + NAD+ + (S)-Methylmalonate semialdehyde => CO2 + NADH + Propanoyl-CoA  (cytosol)
   Genes: WP_062216984.1

Purine metabolism (De novo)
1. Phosphoribosylaminoimidazole carboxylase  ATP dependent (AIRC1)
   5-amino-1-(5-phospho-D-ribosyl)imidazole + ATP + CO2 + H2O => 5-amino-1-(5-phospho-D-ribosyl)imidazole-4-carboxylate + ADP + 2 H+ + Phosphate  (cytosol)
   Genes: WP_062216447.1 and WP_062216449.1

IMP Biosynthesis
1. Phosphoribosylaminoimidazole carboxylase (AIRCr), EC 4.1.1.21
   5-amino-1-(5-phospho-D-ribosyl)imidazole + CO2 <=> 5-amino-1-(5-phospho-D-ribosyl)imidazole-4-carboxylate + H+  (cytosol)
   Genes: WP_062216447.1 and WP_062216449.1

Stickland Reaction
1. D-alanine transaminase (ALATA_D), EC 2.6.1.21
   2-Oxoglutarate + D-Alanine <=> D-Glutamate + Pyruvate  (cytosol)
   Genes: WP_062216844.1

Redox Metabolism
1. Aldehyde dehydrogenase  formaldehyde  NAD (ALDD1), EC 1.2.1.46
   Formaldehyde + H2O + NAD+ => Formate + 2 H+ + NADH  (cytosol)
   Genes: WP_062216523.1

Sulfur metabolism
1. FMNH2 dependent monooxygenase (FDMOtau)
   Reduced FMN + O2 + Taurine => Aminoacetaldehyde + FMN + H+ + H2O + Sulfite  (cytosol)
2. Aminoacetaldehyde oxidation (ALDD31)
   Aminoacetaldehyde + H2O + NAD+ => Glycine + 2 H+ + NADH  (cytosol)
   Genes: WP_062216802.1

Alternate Carbon and Nitrogen source, Amines and Polyamines Metabolism
1. Betaine-aldehyde dehydrogenase (BETALDHy), EC 1.2.1.8
   Betaine aldehyde + H2O + NADP+ => Glycine betaine + 2 H+ + NADPH  (cytosol)
   Genes: WP_062215070.1

Aromatic Compound degradation
1. Benzoylsuccinyl-CoA thiolase (BSCT)
   CoA + 4 H+ + O-Succinylbenzoyl-CoA <=> Succinyl-CoA + Benzoyl-CoA  (cytosol)
2. Succinyl:benzoate CoA transferase (SUCBZT1)
   4 H+ + Succinyl-CoA + Benzoate <=> Succinate + Benzoyl-CoA  (cytosol)

Butanoate metabolism
1. R R  butanediol dehydrogenase (BTDD_RR), EC 1.1.1.4
   NAD+ + R R 2 3 Butanediol <=> H+ + NADH + R Acetoin  (cytosol)
   Genes: WP_062218688.1
2. HCO3 equilibration reaction (HCO3E), EC 4.2.1.1
   CO2 + H2O <=> H+ + Bicarbonate  (cytosol)
   Genes: WP_062217683.1 (can also be spontaneous)

UTP/CTP de novo Synthesis
1. DHORD3, EC 1.3.3.1
   (S)-Dihydroorotate + Menaquinone 6 <=> Orotate + Menaquinol 6  (cytosol)
   Genes: WP_062219905.1

Riboflavin metabolism
1. GTP cyclohydrolase II (GTPCII)
   GTP + 3 H2O => Formate + 2 H+ + Diphosphate + 2 5 Diamino 6 hydroxy 4 5 phosphoribosylamino pyrimidine  (cytosol)
   Genes: WP_062216065.1 or WP_062218434.1
2. Diaminohydroxyphosphoribosylaminopyrimidine deaminase (DHPPDA)
   H+ + H2O + 2 5 Diamino 6 hydroxy 4 5 phosphoribosylamino pyrimidine => 5-Amino-6-(5'-phosphoribosylamino)uracil + Ammonium  (cytosol)
   Genes: WP_062220852.1

Phosphate and sulfur
1. FMN dependent monooxygenase  hexanesulfonate (FDMO3_1)
   O2 + Flavin mononucleotide reduced + Hexanesulfonate => FMN + H+ + H2O + Sulfite + Hexanal  (cytosol)

Membrane bioenergetics
1. FMN reductase  NADPH dependent (FMNRy)
   FMN + H+ + NADPH => NADP+ + Flavin mononucleotide reduced  (cytosol)

Photosynthesis
1. Ferredoxin---NADP+ reductase (FNOR), EC 1.18.1.2
   H+ + NADP+ + 2 Reduced ferredoxin <=> NADPH + 2 Oxidized ferredoxin  (cytosol)

Putative Transporters
1. D-galactarte transport via proton symport, reversible (GALCTt2r)
   D-Galactarate [extracellular space] + H+ [extracellular space] <=> D-Galactarate [cytosol] + H+ [cytosol]

Membrane Metabolism
1. GGLUCT2
   5 L Glutamyl L alanine => L-Alanine + 5-Oxoproline  (cytosol)

Glutamate metabolism
1. Glutamine synthetase (GLNS), EC 6.3.1.2
   ATP + L-Glutamate + Ammonium => ADP + L-Glutamine + H+ + Phosphate  (cytosol)
   Genes: WP_062215708.1
2. Glutamate synthase (NADPH) (GLUSy), EC 1.4.1.13
   2-Oxoglutarate + L-Glutamine + H+ + NADPH => 2 L-Glutamate + NADP+  (cytosol)
   Genes: WP_062218308.1 and WP_062218311.1

Glyoxylate Metabolism
1. Glycolate dehydrogenase (NAD) (GLYCLTDx), EC 1.1.1.79
   Glyoxylate + H+ + NADH => Glycolate + NAD+  (cytosol)
   Genes: WP_062218956.1 or WP_062220091.1
2. Glycolate dehydrogenase (NADP) (GLYCLTDy), EC 1.1.1.79
   Glyoxylate + H+ + NADPH => Glycolate + NADP+  (cytosol)
   Genes: WP_062220091.1

Calvin cycle/Pentose phosphate pathway
1. Glyoxalase I; Ni-dependent (GLYOX_1), EC 4.4.1.5
   (R)-S-Lactoylglutathione <=> Reduced glutathione + Methylglyoxal  (cytosol)
   Genes: WP_062221310.1

Purine metabolism
1. Gnnuc (GNNUC), EC 3.2.2.8
   Guanosine + H2O => Guanine + D-Ribose  (cytosol)
   Genes: WP_062218707.1

Terpenoid backbone biosynthesis
1. Hydroxymethylglutaryl-CoA lyase (HMGL), EC 4.1.3.4
   Hydroxymethylglutaryl CoA => Acetoacetate + Acetyl-CoA  (cytosol)
   Genes: WP_062214969.1

Channel-type facilitator
1. Potassium transport out via proton antiport (Kt3r)
   Potassium [cytosol] + H+ [extracellular space] => H+ [cytosol] + Potassium [extracellular space]
   Genes: WP_062217216.1 or WP_062217221.1 or WP_062217223.1 or WP_062217227.1

Starch and sucrose metabolism
1. Alpha glucosidase (MALT), EC 3.2.1.20
   H2O + Maltose => 2 D-Glucose  (cytosol)
   Genes: WP_082389023.1

Inositol phosphate metabolism
1. Myo Inositol 1 phosphate synthase (MI1PS), EC 5.5.1.4
   D-Glucose 6-phosphate => 1D-myo-Inositol 1-phosphate  (cytosol)

1 2 Propanediol Catabolism
1. Methylmalonate-semialdehyde dehydrogenase (propanol) (MMSAD2), EC 1.2.1.87
   CoA + NAD+ + Propanal <=> H+ + NADH + Propanoyl-CoA  (cytosol)
   Genes: WP_062216984.1

Inositol Metabolism
1. Methylmalonate-semialdehyde dehydrogenase (malonic semialdehyde) (MMSAD3), EC 1.2.1.27
   CoA + Malonate semialdehyde + NAD+ => Acetyl-CoA + CO2 + NADH  (cytosol)
   Genes: WP_062216984.1

Other
1. Ammomnium proton dissociation (NH3c)
   H+ + Ammonia <=> Ammonium  (cytosol)
   Genes: none (spontaneous)

Biomass and maintenance functions
1. Nucleoside-triphosphatase (ATP) (NTP1), EC 3.6.4.9
   ATP + H2O => ADP + H+ + Phosphate  (cytosol)
   Genes: WP_062216770.1 or WP_062218251.1 or WP_062219786.1
2. ATP maintenance requirement (ATPM), EC 3.6.1.15, 3.6.1.3, 3.6.1.5
   ATP + H2O => ADP + H+ + Phosphate  (cytosol)
   Genes: none (spontaneous)

Glutathione metabolism
1. 5-Oxoproline amidohydrolase (ATP-hydrolysing) (ir) (OPAH), EC 3.5.2.9
   ATP + 2 H2O + 5-Oxoproline => ADP + L-Glutamate + H+ + Phosphate  (cytosol)
   Genes: WP_062220014.1

Gluconeogenesis
1. Pyruvate dehydrogenase (lipoamide) (PDHa), EC 1.2.4.1
   H+ + Pyruvate + Lipoamide => CO2 + S-Acetyldihydrolipoamide  (cytosol)
   Genes: WP_062215750.1
2. Pyruvate dehydrogenase (dihydrolipoamide) reversible (PDHbr), EC 2.3.1.12
   CoA + S-Acetyldihydrolipoamide <=> Acetyl-CoA + Dihydrolipoamide  (cytosol)
   Genes: WP_062218549.1

Respiration
1. Polyphosphate kinase (PPK2r)
   ATP + Diphosphate => ADP + Inorganic triphosphate  (cytosol)
   Genes: WP_062215600.1 or WP_062216148.1
2. Polyphosphate kinase (PPKr)
   ATP + Phosphate => ADP + Diphosphate  (cytosol)
   Genes: WP_062215600.1

Vitamin B6 metabolism
1. Pyridoxine oxidase (PYDXNO), EC 1.4.3.5
   O2 + Pyridoxine => Hydrogen peroxide + Pyridoxal  (cytosol)
   Genes: WP_062218817.1

Pyridoxine Metabolism
1. Pyridoxal oxidase (PYDXO), EC 1.4.3.5
   2 Hydrogen peroxide + Pyridoxamine => 2 H2O + Ammonium + 0.5 O2 + Pyridoxal  (cytosol)
   Genes: WP_062218817.1

Pentose and glucuronate interconversions
1. RBK Dr (RBK_Dr), EC 2.7.1.16, 2.7.1.47
   ATP + D-Ribulose => ADP + H+ + D-Ribulose 5-phosphate  (cytosol)
   Genes: WP_062219166.1

PEP-dependent transporter
1. D-sorbitol transport via PEP:Pyr PTS (SBTpts)
   Phosphoenolpyruvate [cytosol] + D-Sorbitol [extracellular space] => Pyruvate [cytosol] + D-Sorbitol 6-phosphate [cytosol]

Secondary transporters
1. D sorbitol transport in via proton symport (SBTt2)
   H+ [extracellular space] + D-Sorbitol [extracellular space] => H+ [cytosol] + D-Sorbitol [cytosol]

Alanine, aspartate and glutamate metabolism
1. Serine-pyruvate aminotransferase (SPTc), EC 2.6.1.51
   Pyruvate + L-Serine <=> L-Alanine + Hydroxypyruvate  (cytosol)
   Genes: WP_062215919.1 or WP_062219538.1

Oxidoreduction of electron transfer metabolites
1. Succinyl-coA reductase (NADPH) (SSCOARy), EC 1.2.1.76
   H+ + NADPH + Succinyl-CoA <=> CoA + NADP+ + Succinic semialdehyde  (cytosol)
   Genes: WP_062218547.1

SUCC transport
1. Succinate transport via ABC system (SUCCabc)
   ATP [cytosol] + H2O [cytosol] + Succinate [extracellular space] => ADP [cytosol] + H+ [cytosol] + Phosphate [cytosol] + Succinate [cytosol]
   Genes: WP_082389006.1

FUM transport
1. Succinate:fumarate antiporter (SUCFUMt)
   Succinate [cytosol] + Fumarate [extracellular space] <=> Fumarate [cytosol] + Succinate [extracellular space]

Cofactor and Prosthetic Group Metabolism
1. Hydrogen peroxide reductase (thioredoxin) (THIORDXi), EC 1.11.1.16
   Hydrogen peroxide + Reduced thioredoxin => 2 H2O + Oxidized thioredoxin  (cytosol)
   Genes: (WP_062215762.1 and WP_062218078.1) or (WP_062215762.1 and WP_062220061.1)

Tryptophan metabolism
1. Tryptophan transaminase (TRPTA), EC 2.6.1.27
   2-Oxoglutarate + L-Tryptophan <=> L-Glutamate + Indolepyruvate  (cytosol)
   Genes: WP_062216530.1 or WP_062218825.1 or WP_062218970.1

UREA CYCLE
1. Urease (UREA), EC 3.5.1.5
   2 H+ + H2O + Urea => CO2 + 2 Ammonium  (cytosol)
   Genes: (WP_062219224.1 and WP_062219227.1 and WP_062219229.1) or (WP_062219215.1 and WP_062219217.1 and WP_062219224.1 and WP_062219227.1 and WP_062219229.1 and WP_062219231.1 and WP_062221268.1)

Transport, ABC system
1. Urea transport via ABC system (periplasm) (UREAabcpp)
   ATP [cytosol] + H2O [cytosol] + Urea [periplasm] => ADP [cytosol] + H+ [cytosol] + Phosphate [cytosol] + Urea [cytosol]
   Genes: WP_062215378.1 and WP_062216680.1 and WP_062216683.1 and WP_062216686.1 and WP_062220967.1